A KEGG organism pathway
Organism: Paenalcaligenes hominis (Prokaryotes > Bacteria > Betaproteobacteria > Paenalcaligenes)
Projected from a reference pathway through KEGG orthologs, so not all of it need apply to this organism.

Reactions
  L-Tyrosine <=> 3-(4-Hydroxyphenyl)pyruvate. L-Tyrosine + 2-Oxoglutarate <=> 3-(4-Hydroxyphenyl)pyruvate + L-Glutamate (R00734, EC 2.6.1.57, 2.6.1.9). Catalysed by histidinol-phosphate aminotransferase: PAEH1_04130; aromatic-amino-acid transaminase: PAEH1_03115, PAEH1_07680, PAEH1_09035.
  Prephenate => 3-(4-Hydroxyphenyl)pyruvate. Prephenate + NAD+ <=> 3-(4-Hydroxyphenyl)pyruvate + CO2 + NADH + H+ (R01728, EC 1.3.1.12). Catalysed by prephenate dehydrogenase: PAEH1_04565, PAEH1_12400.

Name of this pathway: Novobiocin biosynthesis - Paenalcaligenes hominis
KEGG pathway phn00401
Class: Metabolism > Biosynthesis of other secondary metabolites
